Urate degradation in Actinomadura madurae

Class: Purine metabolism. Proteins placed by automatic annotation (unreviewed entries).

Sub-pathway: (S)-allantoin from urate
Step 1 of 3: factor independent urate hydroxylase (EC 1.7.3.3). Genes: SAMN04489713_10877 (A0A1I5IUN0)
  urate + O2 + H2O = 5-hydroxyisourate + H2O2 [RHEA:21368]
